Organism: Cohnella lupini. Proteins placed by automatic annotation (unreviewed entries).

Member: acyl phosphate:glycerol-3-phosphate acyltransferase (EC 2.3.1.275). Genes: plsY (DFP95_106262, A0A3D9IFI4)
  an acyl phosphate + sn-glycerol 3-phosphate = a 1-acyl-sn-glycero-3-phosphate + phosphate [RHEA:34075]
Member: phosphate acyltransferase (EC 2.3.1.274). Genes: plsX (DFP95_101462, A0A3D9IWB7)
  a fatty acyl-[ACP] + phosphate = an acyl phosphate + holo-[ACP] [RHEA:42292]

Pathway: phospholipid metabolism (lipid metabolism) in Cohnella lupini.
